Organism: Aegilops tauschii
Source: MapMan bin assignment (PLAZA 5.0)

Catalytic component PS (2):
AET3Gv20426800, AET4Gv20158900

Component NCT (1):
AET6Gv20746200

Component PEN2 (1):
AET3Gv21171100

Component APH1 (1):
AET3Gv21182100

MapMan bin: Protein modification > targeting peptide maturation > endomembrane system > gamma secretase complex
Identifier: 18.11.1.5
Parent bin: Protein modification > targeting peptide maturation > endomembrane system
Child terms with annotated genes: Protein modification > targeting peptide maturation > endomembrane system > gamma secretase complex > catalytic component PS (2); Protein modification > targeting peptide maturation > endomembrane system > gamma secretase complex > component NCT (1); Protein modification > targeting peptide maturation > endomembrane system > gamma secretase complex > component PEN2 (1); Protein modification > targeting peptide maturation > endomembrane system > gamma secretase complex > component APH1 (1)
